One subsystem of EMBL GEMs Paracoccus sanguinis DSM 29303, a genome-scale metabolic model of Paracoccus sanguinis DSM 29303: 57 reactions and 36 genes.
The model file names no subsystems; reactions are grouped by the subsystem or pathway that their identifiers have in BiGG, VMH, KEGG or MetaCyc, so a group may be only a fragment of its pathway.

- Butanoyl-CoA + Flavin adenine dinucleotide oxidized <-> Crotonoyl-CoA + Flavin adenine dinucleotide reduced in the cytosol. Acyl-CoA dehydrogenase (butanoyl-CoA) (EC 1.3.99.3), encoded by WP_036709346.1 or WP_036730911.1 or WP_036732181.1 or WP_036733385.1 or WP_036734244.1 or WP_052176482.1.
- (S)-3-Hydroxybutanoyl-CoA <-> Crotonoyl-CoA + H2O in the cytosol. 3-hydroxyacyl-CoA dehydratase (3-hydroxybutanoyl-CoA) (EC 4.2.1.55), encoded by WP_036707738.1 or WP_036731204.1 or WP_036734007.1 or WP_036734242.1 or WP_036734319.1 or WP_036734589.1 or WP_052176471.1.
- Flavin adenine dinucleotide oxidized + Hexanoyl-CoA (n-C6:0CoA) <-> Flavin adenine dinucleotide reduced + Trans-Hex-2-enoyl-CoA in the cytosol. Acyl-CoA dehydrogenase (hexanoyl-CoA) (EC 1.3.99.3), encoded by WP_036709346.1 or WP_036730911.1 or WP_036732181.1 or WP_036733385.1 or WP_036734244.1 or WP_052176482.1.
- (S)-3-Hydroxyhexanoyl-CoA <-> H2O + Trans-Hex-2-enoyl-CoA in the cytosol. 3-hydroxyacyl-CoA dehydratase (3-hydroxyhexanoyl-CoA) (EC 4.2.1.74), encoded by WP_036707738.1 or WP_036731204.1 or WP_036734007.1 or WP_036734242.1 or WP_036734319.1 or WP_052176471.1.
- Flavin adenine dinucleotide oxidized + Octanoyl-CoA (n-C8:0CoA) <-> Flavin adenine dinucleotide reduced + Trans-Oct-2-enoyl-CoA in the cytosol. Acyl-CoA dehydrogenase (octanoyl-CoA) (EC 1.3.99.3), encoded by WP_036709346.1 or WP_036732181.1 or WP_036733385.1 or WP_036734244.1 or WP_052176482.1.
- (S)-3-Hydroxyoctanoyl-CoA <-> H2O + Trans-Oct-2-enoyl-CoA in the cytosol. 3-hydroxyacyl-CoA dehydratase (3-hydroxyoctanoyl-CoA) (EC 4.2.1.74), encoded by WP_036707738.1 or WP_036731204.1 or WP_036734007.1 or WP_036734242.1 or WP_036734319.1 or WP_052176471.1.
- Dodecanoyl-CoA (n-C12:0CoA) + Flavin adenine dinucleotide oxidized -> Trans-Dodec-2-enoyl-CoA + Flavin adenine dinucleotide reduced in the cytosol. Acyl-CoA dehydrogenase (dodecanoyl-CoA) (EC 1.3.99.3), encoded by WP_036709346.1 or WP_036732181.1 or WP_036733385.1 or WP_036734244.1 or WP_052176482.1.
- (S)-3-Hydroxydodecanoyl-CoA <-> Trans-Dodec-2-enoyl-CoA + H2O in the cytosol. 3-hydroxyacyl-CoA dehydratase (3-hydroxydodecanoyl-CoA) (EC 4.2.1.74), encoded by WP_036707738.1 or WP_036731204.1 or WP_036734007.1 or WP_036734242.1 or WP_036734319.1 or WP_052176471.1.
- Flavin adenine dinucleotide oxidized + Tetradecanoyl-CoA (n-C14:0CoA) <-> Flavin adenine dinucleotide reduced + Trans-Tetradec-2-enoyl-CoA in the cytosol. Acyl-CoA dehydrogenase (tetradecanoyl-CoA) (EC 1.3.99.3), encoded by WP_036709346.1 or WP_036732181.1 or WP_036733385.1 or WP_036734244.1 or WP_052176482.1.
- Tetradecenoyl-CoA (n-C14:1CoA) <-> Trans-Tetradec-2-enoyl-CoA in the cytosol. 3-cis-2-trans-enoyl-CoA isomerase (EC 5.3.3.8), encoded by WP_036707738.1 or WP_036732607.1 or WP_036734007.1 or WP_036734242.1 or WP_036734319.1 or WP_052176471.1.
- (S)-3-Hydroxytetradecanoyl-CoA <-> H2O + Trans-Tetradec-2-enoyl-CoA in the cytosol. 3-hydroxyacyl-CoA dehydratase (3-hydroxytetradecanoyl-CoA) (EC 4.2.1.74), encoded by WP_036707738.1 or WP_036731204.1 or WP_036734007.1 or WP_036734242.1 or WP_036734319.1 or WP_052176471.1.
- Flavin adenine dinucleotide oxidized + Stearoyl-CoA (n-C18:0CoA) <-> Flavin adenine dinucleotide reduced + Trans-Octadec-2-enoyl-CoA in the cytosol. Acyl-CoA dehydrogenase (octadecanoyl-CoA), encoded by WP_036709346.1 or WP_036732181.1 or WP_036733385.1 or WP_036734244.1 or WP_052176482.1.
- Octadecenoyl-CoA (n-C18:1CoA) <-> Trans-Octadec-2-enoyl-CoA in the cytosol. 3-cis-2-trans-enoyl-CoA isomerase (EC 5.3.3.8), encoded by WP_036707738.1 or WP_036732607.1 or WP_036734007.1 or WP_036734242.1 or WP_036734319.1 or WP_052176471.1.
- (S)-3-Hydroxyoctadecanoyl-CoA <-> H2O + Trans-Octadec-2-enoyl-CoA in the cytosol. 3-hydroxyacyl-CoA dehydratase (3-hydroxyoctadecanoyl-CoA) (EC 4.2.1.134), encoded by WP_036707738.1 or WP_036734007.1 or WP_036734242.1 or WP_036734319.1 or WP_052176471.1.
- Hexadecenoyl-CoA (n-C16:1CoA) <-> Trans-Hexadec-2-enoyl-CoA in the cytosol. 3-cis-2-trans-enoyl-CoA isomerase (EC 5.3.3.8), encoded by WP_036707738.1 or WP_036732607.1 or WP_036734007.1 or WP_036734242.1 or WP_036734319.1 or WP_052176471.1.
- Flavin adenine dinucleotide oxidized + Palmitoyl-CoA (n-C16:0CoA) <-> Flavin adenine dinucleotide reduced + Trans-Hexadec-2-enoyl-CoA in the cytosol. Acyl-CoA dehydrogenase (hexadecanoyl-CoA) (EC 1.3.99.3), encoded by WP_036709346.1 or WP_036732181.1 or WP_036733385.1 or WP_036734244.1 or WP_052176482.1.
- (S)-3-Hydroxyhexadecanoyl-CoA <-> H2O + Trans-Hexadec-2-enoyl-CoA in the cytosol. 3-hydroxyacyl-CoA dehydratase (3-hydroxyhexadecanoyl-CoA) (EC 4.2.1.74), encoded by WP_036707738.1 or WP_036731204.1 or WP_036734007.1 or WP_036734242.1 or WP_036734319.1 or WP_052176471.1.
- 2 Acetyl-CoA <-> Acetoacetyl-CoA + Coenzyme A in the cytosol. Acetyl-CoA C-acetyltransferase (EC 2.3.1.9), encoded by WP_036700535.1 or WP_036707816.1 or WP_036734000.1 or WP_036734588.1.
- Acetoacetyl-CoA + H+ + Nicotinamide adenine dinucleotide - reduced <-> (S)-3-Hydroxybutanoyl-CoA + Nicotinamide adenine dinucleotide in the cytosol. 3-hydroxyacyl-CoA dehydrogenase (acetoacetyl-CoA) (EC 1.1.1.35), encoded by WP_036702479.1 or WP_036734319.1.
- (S)-3-Hydroxybutanoyl-CoA + Nicotinamide adenine dinucleotide -> Acetoacetyl-CoA + H+ + Nicotinamide adenine dinucleotide - reduced in the cytosol. 3-hydroxyacyl-CoA dehydrogenase (acetoacetyl-CoA) (EC 1.1.1.35), encoded by WP_036707738.1 or WP_036732607.1 or WP_036734319.1 or WP_036734589.1 or WP_036735126.1.
- Acetoacetyl-CoA + Coenzyme A -> 2 Acetyl-CoA in the cytosol. 3-ketoacyl-CoA thiolase (EC 2.3.1.9), encoded by WP_036711996.1.
- Acetyl-CoA + Butanoyl-CoA <-> 3-Oxohexanoyl-CoA + Coenzyme A in the cytosol. Acetyl-CoA C-acyltransferase (butanoyl-CoA) (r) (EC 2.3.1.9), encoded by WP_036707816.1.
- 3-Oxohexanoyl-CoA + H+ + Nicotinamide adenine dinucleotide - reduced <-> (S)-3-Hydroxyhexanoyl-CoA + Nicotinamide adenine dinucleotide in the cytosol. 3-hydroxyacyl-CoA dehydrogenase (3-oxohexanoyl-CoA) (EC 1.1.1.35), encoded by WP_036702479.1 or WP_036734319.1.
- (S)-3-Hydroxyhexanoyl-CoA + Nicotinamide adenine dinucleotide -> 3-Oxohexanoyl-CoA + H+ + Nicotinamide adenine dinucleotide - reduced in the cytosol. 3-hydroxyacyl-CoA dehydrogenase (3-oxohexanoyl-CoA) (EC 1.1.1.35), encoded by WP_036707738.1 or WP_036732607.1 or WP_036734319.1 or WP_036735126.1.
- Acetyl-CoA + Hexanoyl-CoA (n-C6:0CoA) <-> 3-Oxooctanoyl-CoA + Coenzyme A in the cytosol. Acetyl-CoA C-acyltransferase (hexanoyl-CoA) (r) (EC 2.3.1.9), encoded by WP_036707816.1.
- 3-Oxooctanoyl-CoA + H+ + Nicotinamide adenine dinucleotide - reduced <-> (S)-3-Hydroxyoctanoyl-CoA + Nicotinamide adenine dinucleotide in the cytosol. 3-hydroxyacyl-CoA dehydrogenase (3-oxooctanoyl-CoA) (EC 1.1.1.35), encoded by WP_036702479.1 or WP_036734319.1.
- (S)-3-Hydroxyoctanoyl-CoA + Nicotinamide adenine dinucleotide -> 3-Oxooctanoyl-CoA + H+ + Nicotinamide adenine dinucleotide - reduced in the cytosol. 3-hydroxyacyl-CoA dehydrogenase (3-oxooctanoyl-CoA) (EC 1.1.1.35), encoded by WP_036707738.1 or WP_036732607.1 or WP_036734319.1 or WP_036735126.1.
- Acetyl-CoA + Octanoyl-CoA (n-C8:0CoA) <-> 3-Oxodecanoyl-CoA + Coenzyme A in the cytosol. Acetyl-CoA C-acyltransferase (octanoyl-CoA) (r) (EC 2.3.1.9), encoded by WP_036707816.1.
- 3-Oxodecanoyl-CoA + H+ + Nicotinamide adenine dinucleotide - reduced <-> (S)-3-Hydroxydecanoyl-CoA + Nicotinamide adenine dinucleotide in the cytosol. 3-hydroxyacyl-CoA dehydrogenase (3-oxodecanoyl-CoA) (EC 1.1.1.35), encoded by WP_036702479.1 or WP_036734319.1.
- (S)-3-Hydroxydecanoyl-CoA <-> Trans-Dec-2-enoyl-CoA + H2O in the cytosol. 3-hydroxyacyl-CoA dehydratase (3-hydroxydecanoyl-CoA) (EC 4.2.1.74), encoded by WP_036707738.1 or WP_036731204.1 or WP_036734007.1 or WP_036734242.1 or WP_036734319.1 or WP_052176471.1.
- Decanoyl-CoA (n-C10:0CoA) + Flavin adenine dinucleotide oxidized <-> Trans-Dec-2-enoyl-CoA + Flavin adenine dinucleotide reduced in the cytosol. Acyl-CoA dehydrogenase (decanoyl-CoA) (EC 1.3.99.3), encoded by WP_036709346.1 or WP_036732181.1 or WP_036733385.1 or WP_036734244.1 or WP_052176482.1.
- (S)-3-Hydroxydecanoyl-CoA + Nicotinamide adenine dinucleotide -> 3-Oxodecanoyl-CoA + H+ + Nicotinamide adenine dinucleotide - reduced in the cytosol. 3-hydroxyacyl-CoA dehydrogenase (3-oxodecanoyl-CoA) (EC 1.1.1.35), encoded by WP_036707738.1 or WP_036732607.1 or WP_036734319.1 or WP_036735126.1.
- Acetyl-CoA + Dodecanoyl-CoA (n-C12:0CoA) <-> 3-Oxotetradecanoyl-CoA + Coenzyme A in the cytosol. Acetyl-CoA C-acyltransferase (dodecanoyl-CoA) (r) (EC 2.3.1.9), encoded by WP_036707816.1.
- 3-Oxotetradecanoyl-CoA + H+ + Nicotinamide adenine dinucleotide - reduced <-> (S)-3-Hydroxytetradecanoyl-CoA + Nicotinamide adenine dinucleotide in the cytosol. 3-hydroxyacyl-CoA dehydrogenase (3-oxotetradecanoyl-CoA) (EC 1.1.1.35), encoded by WP_036702479.1 or WP_036734319.1.
- (S)-3-Hydroxytetradecanoyl-CoA + Nicotinamide adenine dinucleotide -> 3-Oxotetradecanoyl-CoA + H+ + Nicotinamide adenine dinucleotide - reduced in the cytosol. 3-hydroxyacyl-CoA dehydrogenase (3-oxotetradecanoyl-CoA) (EC 1.1.1.35), encoded by WP_036707738.1 or WP_036732607.1 or WP_036734319.1 or WP_036735126.1.
- Acetyl-CoA + Tetradecanoyl-CoA (n-C14:0CoA) <-> 3-Oxohexadecanoyl-CoA + Coenzyme A in the cytosol. Acetyl-CoA C-acyltransferase (tetradecanoyl-CoA) (r) (EC 2.3.1.9), encoded by WP_036707816.1.
- 3-Oxohexadecanoyl-CoA + H+ + Nicotinamide adenine dinucleotide - reduced <-> (S)-3-Hydroxyhexadecanoyl-CoA + Nicotinamide adenine dinucleotide in the cytosol. 3-hydroxyacyl-CoA dehydrogenase (3-oxohexadecanoyl-CoA) (EC 1.1.1.35), encoded by WP_036702479.1 or WP_036734319.1.
- (S)-3-Hydroxyhexadecanoyl-CoA + Nicotinamide adenine dinucleotide -> 3-Oxohexadecanoyl-CoA + H+ + Nicotinamide adenine dinucleotide - reduced in the cytosol. 3-hydroxyacyl-CoA dehydrogenase (3-oxohexadecanoyl-CoA) (EC 1.1.1.35), encoded by WP_036707738.1 or WP_036732607.1 or WP_036734319.1 or WP_036735126.1.
- 3-Oxooctadecanoyl-CoA + Coenzyme A <-> Acetyl-CoA + Palmitoyl-CoA (n-C16:0CoA) in the cytosol. Acetyl-CoA acyltransferase (hexadecanoyl-CoA), (r), encoded by WP_036707816.1.
- Acetyl-CoA + ATP + Bicarbonate -> ADP + H+ + Malonyl-CoA + Phosphate in the cytosol. Acetyl-CoA carboxylase (EC 6.4.1.2), encoded by WP_036735532.1 and WP_036736146.1 and WP_036736183.1 and WP_036736185.1.
- Acyl carrier protein + Malonyl-CoA <-> Coenzyme A + Malonyl-[acyl-carrier protein] in the cytosol. Malonyl-CoA-ACP transacylase (EC 2.3.1.86), encoded by WP_036731697.1 or (WP_036700146.1 and WP_036731697.1).
- Acetoacetyl-ACP + 14 H+ + 4 Malonyl-[acyl-carrier protein] + 10 Nicotinamide adenine dinucleotide phosphate - reduced -> 4 Acyl carrier protein + 4 CO2 + Dodecanoyl-ACP (n-C12:0ACP) + 5 H2O + 10 Nicotinamide adenine dinucleotide phosphate in the cytosol. Fatty acid biosynthesis (n-C12:0), encoded by (WP_036703280.1 and WP_036711797.1 and WP_036731699.1 and WP_036736247.1) or (WP_036703280.1 and WP_036731699.1 and WP_036735452.1 and WP_036736247.1) or (WP_036704577.1 and WP_036711797.1 and WP_036731699.1 and WP_036736247.1) or (WP_036704577.1 and WP_036731699.1 and WP_036735452.1 and WP_036736247.1).
- Acyl carrier protein + Acetyl-CoA <-> Acetyl-ACP + Coenzyme A in the cytosol. Acetyl-CoA ACP transacylase (EC 2.3.1.86), encoded by WP_036711797.1 or WP_036735452.1 or WP_036736550.1 or (WP_036700146.1 and WP_081969188.1).
- Acetyl-ACP + H+ + Malonyl-[acyl-carrier protein] -> Acyl carrier protein + Acetoacetyl-ACP + CO2 in the cytosol. Beta-ketoacyl-ACP synthase (EC 2.3.1.86), encoded by WP_036711797.1 or WP_036735452.1 or WP_036736550.1 or WP_081969130.1.
- Acetoacetyl-ACP + 17 H+ + 5 Malonyl-[acyl-carrier protein] + 12 Nicotinamide adenine dinucleotide phosphate - reduced -> 5 Acyl carrier protein + 5 CO2 + 6 H2O + Myristoyl-ACP (n-C14:0ACP) + 12 Nicotinamide adenine dinucleotide phosphate in the cytosol. Fatty acid biosynthesis (n-C14:0), encoded by (WP_036703280.1 and WP_036711797.1 and WP_036731699.1 and WP_036736247.1) or (WP_036703280.1 and WP_036731699.1 and WP_036735452.1 and WP_036736247.1) or (WP_036704577.1 and WP_036711797.1 and WP_036731699.1 and WP_036736247.1) or (WP_036704577.1 and WP_036731699.1 and WP_036735452.1 and WP_036736247.1).
- Acetoacetyl-ACP + 16 H+ + 5 Malonyl-[acyl-carrier protein] + 11 Nicotinamide adenine dinucleotide phosphate - reduced -> 5 Acyl carrier protein + 5 CO2 + 6 H2O + 11 Nicotinamide adenine dinucleotide phosphate + Cis-tetradec-7-enoyl-[acyl-carrier protein] (n-C14:1) in the cytosol. Fatty acid biosynthesis (n-C14:1), encoded by WP_036703280.1 and WP_036704577.1 and WP_036731699.1 and WP_036735452.1 and WP_036736247.1.
- Acetoacetyl-ACP + 20 H+ + 6 Malonyl-[acyl-carrier protein] + 14 Nicotinamide adenine dinucleotide phosphate - reduced -> 6 Acyl carrier protein + 6 CO2 + 7 H2O + 14 Nicotinamide adenine dinucleotide phosphate + Palmitoyl-ACP (n-C16:0ACP) in the cytosol. Fatty acid biosynthesis (n-C16:0), encoded by (WP_036703280.1 and WP_036711797.1 and WP_036731699.1 and WP_036736247.1) or (WP_036703280.1 and WP_036731699.1 and WP_036735452.1 and WP_036736247.1) or (WP_036704577.1 and WP_036711797.1 and WP_036731699.1 and WP_036736247.1) or (WP_036704577.1 and WP_036731699.1 and WP_036735452.1 and WP_036736247.1).
- Acetoacetyl-ACP + 19 H+ + 6 Malonyl-[acyl-carrier protein] + 13 Nicotinamide adenine dinucleotide phosphate - reduced -> 6 Acyl carrier protein + 6 CO2 + 7 H2O + Cis-hexadec-9-enoyl-[acyl-carrier protein] (n-C16:1) + 13 Nicotinamide adenine dinucleotide phosphate in the cytosol. Fatty acid biosynthesis (n-C16:1), encoded by WP_036703280.1 and WP_036704577.1 and WP_036731699.1 and WP_036735452.1 and WP_036736247.1.
- Acetoacetyl-ACP + 22 H+ + 7 Malonyl-[acyl-carrier protein] + 15 Nicotinamide adenine dinucleotide phosphate - reduced -> 7 Acyl carrier protein + 7 CO2 + 8 H2O + 15 Nicotinamide adenine dinucleotide phosphate + Cis-octadec-11-enoyl-[acyl-carrier protein] (n-C18:1) in the cytosol. Fatty acid biosynthesis (n-C18:1), encoded by WP_036703280.1 and WP_036704577.1 and WP_036711797.1 and WP_036731699.1 and WP_036735452.1 and WP_036736247.1.
- Dodecanoyl-ACP (n-C12:0ACP) + 2 H+ + Malonyl-[acyl-carrier protein] + Nicotinamide adenine dinucleotide phosphate - reduced -> (R)-3-Hydroxytetradecanoyl-[acyl-carrier protein] + Acyl carrier protein + CO2 + Nicotinamide adenine dinucleotide phosphate in the cytosol. 3-hydroxy-myristoyl-ACP synthesis, encoded by (WP_036711797.1 and WP_036731699.1) or (WP_036731699.1 and WP_036735452.1).
- Acetyl-CoA + H+ + Malonyl-[acyl-carrier protein] -> Acetoacetyl-ACP + CO2 + Coenzyme A in the cytosol. Beta-ketoacyl-ACP synthase (2) (EC 2.3.1.180), encoded by WP_036711797.1 or WP_036736550.1 or WP_081969188.1.
- H+ + Malonyl-[acyl-carrier protein] -> Acetyl-ACP + CO2 in the cytosol. Malonyl-ACP decarboxylase (EC 4.1.1.87), encoded by WP_036711797.1 or WP_036735452.1 or WP_036736550.1 or WP_081969130.1.
- 3-Oxododecanoyl-CoA + Coenzyme A -> Acetyl-CoA + Decanoyl-CoA (n-C10:0CoA) in the cytosol. Acetyl-CoA C-acyltransferase (decanoyl-CoA) (r) (EC 2.3.1.9), encoded by WP_036707816.1.
- 3-Oxododecanoyl-CoA + H+ + Nicotinamide adenine dinucleotide - reduced <-> (S)-3-Hydroxydodecanoyl-CoA + Nicotinamide adenine dinucleotide in the cytosol. 3-hydroxyacyl-CoA dehydrogenase (3-oxododecanoyl-CoA) (EC 1.1.1.35), encoded by WP_036702479.1 or WP_036734319.1.
- (S)-3-Hydroxydodecanoyl-CoA + Nicotinamide adenine dinucleotide -> 3-Oxododecanoyl-CoA + H+ + Nicotinamide adenine dinucleotide - reduced in the cytosol. 3-hydroxyacyl-CoA dehydrogenase (3-oxododecanoyl-CoA) (EC 1.1.1.35), encoded by WP_036707738.1 or WP_036732607.1 or WP_036734319.1 or WP_036735126.1.
- 3-Oxooctadecanoyl-CoA + H+ + Nicotinamide adenine dinucleotide - reduced <-> (S)-3-Hydroxyoctadecanoyl-CoA + Nicotinamide adenine dinucleotide in the cytosol. 3-hydroxyacyl-CoA dehydrogenase (3-oxooctadecanoyl-CoA), peroxisomal (EC 1.1.1.35), encoded by WP_036702479.1 or WP_036734319.1.
- (S)-3-Hydroxyoctadecanoyl-CoA + Nicotinamide adenine dinucleotide -> 3-Oxooctadecanoyl-CoA + H+ + Nicotinamide adenine dinucleotide - reduced in the cytosol. 3-hydroxyacyl-CoA dehydrogenase (3-oxooctadecanoyl-CoA) (EC 1.1.1.35), encoded by WP_036707738.1 or WP_036732607.1 or WP_036734319.1.

Subsystem: Membrane Lipid Metabolism